One subsystem of Path2Models BMID000000140895, a genome-scale metabolic model of Caldicellulosiruptor kristjanssonii (strain ATCC 700853 / DSM 12137 / I77R1B): 12 reactions and 13 genes.
The model assigns no subsystems; reactions are grouped by the KEGG pathway of their KEGG reaction, so a group may be only a fragment of its pathway. Arrows are two-way because the pipeline did not curate directions.

reaction | equation | compartment | EC | gene rule | PMID
ATP:FMN adenylyltransferase | H(+) + ATP + flavin mononucleotide ⇌ diphosphate(3-) + FAD | intracellular | 2.7.7.2 | Calkr_1044 or MetaCyc_GI3P_1069_MONOMER | -
GTP 7,8-8,9-dihydrolase (diphosphate-forming) | 3 H2O + GTP ⇌ 2 H(+) + diphosphate(3-) + formate + 2,5-diamino-4-hydroxy-6-(5-phosphonatoribosylamino)pyrimidine(3-) | intracellular | 3.5.4.25 | Calkr_2033 or MetaCyc_GI3P_2084_MONOMER | -
2,5-Diamino-6-hydroxy-4-(5-phosphoribosylamino)-pyrimidine 2-aminohydrolase | H(+) + H2O + 2,5-diamino-4-hydroxy-6-(5-phosphonatoribosylamino)pyrimidine(3-) ⇌ NH4(+) + 5-amino-6-(5-phospho-D-ribosylamino)uracil | intracellular | 3.5.4.26 | Calkr_2031 or MetaCyc_GI3P_2082_MONOMER | -
5-amino-6-(5-phosphoribitylamino)uracil:NADP+ 1'-oxidoreductase | H(+) + 5-amino-6-(5-phospho-D-ribosylamino)uracil + NADPH ⇌ 5-amino-6-(5-phospho-D-ribitylamino)uracil + NADP(+) | intracellular | 1.1.1.193 | Calkr_2031 or MetaCyc_GI3P_2082_MONOMER | -
R07280 | 5-amino-6-(D-ribitylamino)uracil + phosphate ⇌ 5-amino-6-(5-phospho-D-ribitylamino)uracil + H2O | intracellular | 3.1.3.- | - | -
FMNH2:NADP+ oxidoreductase | 2 H(+) + flavin mononucleotide + NADPH ⇌ FMNH2 + NADP(+) | intracellular | 1.5.1.-, 1.5.1.29, 1.5.1.38, 1.5.1.39 | MetaCyc_GI3P_137_MONOMER or MetaCyc_GI3P_305_MONOMER | -
FMNH2:NAD+ oxidoreductase | 2 H(+) + NADH(2-) + flavin mononucleotide ⇌ FMNH2 + NAD(+) | intracellular | 1.5.1.-, 1.5.1.29, 1.5.1.39, 1.5.1.41, 1.5.1.42 | MetaCyc_GI3P_218_MONOMER | -
D-ribulose 5-phosphate formate-lyase (L-3,4-dihydroxybutan-2-one 4-phosphate-forming) | H(+) + 1-deoxy-L-glycero-tetrulose 4-phosphate + formate ⇌ D-ribulose 5-phosphate(2-) | intracellular | 4.1.99.12 | Calkr_2033 or MetaCyc_GI3P_2084_MONOMER | -
ATP:riboflavin 5'-phosphotransferase | H(+) + flavin mononucleotide + ADP ⇌ riboflavin + ATP | intracellular | 2.7.1.26 | Calkr_1044 or MetaCyc_GI3P_1069_MONOMER | -
6,7-Dimethyl-8-(1-D-ribityl)lumazine:6,7-dimethyl-8-(1-D-ribityl)lumazine 2,3-butanediyltransferase | H(+) + riboflavin + 5-amino-6-(D-ribitylamino)uracil ⇌ H(+) + 2 6,7-dimethyl-8-(1-D-ribityl)lumazine | intracellular | 2.5.1.9 | Calkr_2032 or MetaCyc_GI3P_2083_MONOMER | -
5-amino-6-(D-ribitylamino)uracil butanedionetransferase | H(+) + 6,7-dimethyl-8-(1-D-ribityl)lumazine + 2 H2O + phosphate ⇌ H(+) + 1-deoxy-L-glycero-tetrulose 4-phosphate + 5-amino-6-(D-ribitylamino)uracil | intracellular | 2.5.1.78, 2.5.1.9 | Calkr_2034 or MetaCyc_GI3P_2085_MONOMER | -
CTP:riboflavin 5'-phosphotransferase | H(+) + CDP + flavin mononucleotide ⇌ riboflavin + CTP(3-) | intracellular | 2.7.1.161 | Calkr_1044 | -

Genes: Calkr_2033, MetaCyc_GI3P_2084_MONOMER, Calkr_1044, MetaCyc_GI3P_1069_MONOMER, Calkr_2031, MetaCyc_GI3P_2082_MONOMER, Calkr_2034, MetaCyc_GI3P_2085_MONOMER, Calkr_2032, MetaCyc_GI3P_2083_MONOMER, MetaCyc_GI3P_137_MONOMER, MetaCyc_GI3P_305_MONOMER, MetaCyc_GI3P_218_MONOMER

Subsystem: Riboflavin metabolism